Disease: Pseudohypoaldosteronism, Type IID
Species: Mus musculus
Database: Rat Genome Database disease ontology annotations
Identifier: DOID:9001548
Synonyms: FAMILIAL HYPERKALEMIC HYPERTENSION; FHHT; KLHL3-related condition; KLHL3-RELATED DISORDERS; PHA2D; Pseudohypoaldosteronism type 2D
Parent terms: is a pseudohypoaldosteronism
Evidence codes: ISO sequence orthology

Genes annotated directly (1):
- Klhl3 (kelch-like 3): ISO from OMIM; ISO from ClinVar PMID:17576681
